Organism: Cucurbita maxima. Proteins placed by automatic annotation (unreviewed entries).

Member: glucose-1-phosphate adenylyltransferase (EC 2.7.7.27). Genes: LOC111468168 (A0A6J1HVA8), LOC111474940 (A0A6J1ID97), LOC111479189 (A0A6J1IWF6), LOC111480873 (A0A6J1J2Z6), LOC111484220 (A0A6J1JBB2), LOC111486451 (A0A6J1JJX0), LOC111499553 (A0A6J1KX30), LOC111499163 (A0A6J1KXS2)
  alpha-D-glucose 1-phosphate + ATP + H(+) = ADP-alpha-D-glucose + diphosphate [RHEA:12120]
Member: starch synthase (EC 2.4.1.21). Genes: LOC111482246 (A0A6J1J6P0), LOC111489998 (A0A6J1K4G6), LOC111495411 (A0A6J1KM45), LOC111497101 (A0A6J1KMS6), LOC111496933 (A0A6J1KNQ7)
  [(1->4)-alpha-D-glucosyl](n) + ADP-alpha-D-glucose = [(1->4)-alpha-D-glucosyl](n+1) + ADP + H(+) [RHEA:18189]
Other members. Genes: LOC111469034 (A0A6J1I2M1), LOC111476992 (A0A6J1IP54), LOC111481575 (A0A6J1IXN5), LOC111491113 (A0A6J1K4I4), LOC111493933 (A0A6J1KG03), LOC111498748 (A0A6J1L0I6)

Pathway: starch biosynthesis (glycan biosynthesis) in Cucurbita maxima.
